# Chloroalkane and chloroalkene degradation - Tumebacillus avium
KEGG pathway tum00625
Organism: Tumebacillus avium (Prokaryotes > Bacteria > Bacilli > Tumebacillus)
The steps and any description are KEGG's general ones. This genome's genes are matched to them by orthology.
Class: Metabolism > Xenobiotics biodegradation and metabolism

Reactions:
Chloroacetaldehyde => Chloroacetic acid. Chloroacetaldehyde + NAD+ + H2O <=> Chloroacetic acid + NADH + H+ (R05286, EC 1.2.1.3). Catalysed by aldehyde dehydrogenase (NAD+): CBW65_02735.
trans-3-Chloro-2-propene-1-ol => trans-3-Chloroallyl aldehyde. trans-3-Chloro-2-propene-1-ol + NAD+ <=> trans-3-Chloroallyl aldehyde + NADH + H+ (R05233, EC 1.1.1.1). Catalysed by S-(hydroxymethyl)glutathione dehydrogenase / alcohol dehydrogenase: CBW65_23215.
trans-3-Chloroallyl aldehyde => trans-3-Chloroacrylic acid. trans-3-Chloroallyl aldehyde + H2O <=> trans-3-Chloroacrylic acid + 2 H+ (R05237, EC 1.2.1.3). Catalysed by aldehyde dehydrogenase (NAD+): CBW65_02735.
cis-3-Chloro-2-propene-1-ol => cis-3-Chloroallyl aldehyde. cis-3-Chloro-2-propene-1-ol + NAD+ <=> cis-3-Chloroallyl aldehyde + NADH + H+ (R05234, EC 1.1.1.1). Catalysed by S-(hydroxymethyl)glutathione dehydrogenase / alcohol dehydrogenase: CBW65_23215.
cis-3-Chloroallyl aldehyde => cis-3-Chloroacrylic acid. cis-3-Chloroallyl aldehyde + H2O <=> cis-3-Chloroacrylic acid + 2 H+ (R05238, EC 1.2.1.3). Catalysed by aldehyde dehydrogenase (NAD+): CBW65_02735.
